Tricarboxylic acid cycle in Constantimarinum furrinae

Class: Carbohydrate metabolism. Proteins placed by automatic annotation (unreviewed entries).

Sub-pathway: (S)-malate from fumarate
Step 1 of 1: fumarate hydratase (EC 4.2.1.2). Genes: fumC (ALE3EI_2052, A0A7G8PW83)
  (S)-malate = fumarate + H2O [RHEA:12460]

Sub-pathway: isocitrate from oxaloacetate
Step 1 of 2: citrate synthase (unknown stereospecificity) (EC 2.3.3.16); citrate (Si)-synthase (EC 2.3.3.1). Genes: ALE3EI_1505 (A0A7G8PUP8)
  oxaloacetate + acetyl-CoA + H2O = citrate + CoA + H(+) [RHEA:16845]
Step 2 of 2: aconitate hydratase (EC 4.2.1.3). Genes: ALE3EI_0052 (A0A7G8PQM7)
  citrate = D-threo-isocitrate [RHEA:10336]

Sub-pathway: succinate from succinyl-CoA (ligase route)
Step 1 of 1: succinate--CoA ligase (ADP-forming) (EC 6.2.1.5); succinate--CoA ligase (GDP-forming) (EC 6.2.1.4). Genes: sucC (ALE3EI_1781, A0A7G8PVG4), sucD (ALE3EI_2144, A0A7G8PWH3)
  succinate + ATP + CoA = succinyl-CoA + ADP + phosphate [RHEA:17661]
  GTP + succinate + CoA = succinyl-CoA + GDP + phosphate [RHEA:22120]
